Cysteine and methionine metabolism - Klebsiella michiganensis E718
KEGG pathway koe00270
Organism: Klebsiella michiganensis E718 (Prokaryotes > Bacteria > Enterobacteria > Klebsiella)
The steps and any description are KEGG's general ones. This genome's genes are matched to them by orthology.
Class: Metabolism > Amino acid metabolism

Cysteine and methionine are sulfur-containing amino acids. Cysteine is synthesized from serine through different pathways in different organism groups. In bacteria and plants, cysteine is converted from serine (via acetylserine) by transfer of hydrogen sulfide. In animals, methionine-derived homocysteine is used as sulfur source and its condensation product with serine (cystathionine) is converted to cysteine. Cysteine is metabolized to pyruvate in multiple routes. Methionine is an essential amino acid, which animals cannot synthesize. In bacteria and plants, methionine is synthesized from aspartate. S-Adenosylmethionine (SAM), synthesized from methionine and ATP, is a methyl group donor in many important transfer reactions including DNA methylation for regulation of gene expression. SAM may also be used to regenerate methionine in the methionine salvage pathway.

## Methionine salvage pathway (module M00034, complete in this genome)
1. L-Methionine => S-Adenosyl-L-methionine. Orthophosphate + Diphosphate + S-Adenosyl-L-methionine <=> ATP + L-Methionine + H2O (R00177, EC 2.5.1.6). Catalysed by S-adenosylmethionine synthetase: A225_4969.
2. S-Adenosyl-L-methionine => S-Adenosylmethioninamine. S-Adenosyl-L-methionine + H+ <=> S-Adenosylmethioninamine + CO2 (R00178, EC 4.1.1.50). Catalysed by S-adenosylmethionine decarboxylase: A225_0930.
3. S-Adenosylmethioninamine => 5'-Methylthioadenosine. S-Adenosylmethioninamine + Putrescine <=> 5'-Methylthioadenosine + Spermidine (R01920, EC 2.5.1.16). Catalysed by spermidine synthase: A225_0931.
4. 5'-Methylthioadenosine => 5-Methylthio-D-ribose. 5'-Methylthioadenosine + H2O <=> Adenine + 5-Methylthio-D-ribose (R01401, EC 3.2.2.9). Catalysed by adenosylhomocysteine nucleosidase: A225_0988.
5. 5-Methylthio-D-ribose => S-Methyl-5-thio-D-ribose 1-phosphate. ATP + 5-Methylthio-D-ribose <=> ADP + S-Methyl-5-thio-D-ribose 1-phosphate (R04143, EC 2.7.1.100). Catalysed by 5-methylthioribose kinase: A225_1622.
* Alternative to steps 4-5: 5'-Methylthioadenosine => S-Methyl-5-thio-D-ribose 1-phosphate. 5'-Methylthioadenosine + Orthophosphate <=> Adenine + S-Methyl-5-thio-D-ribose 1-phosphate (R01402, EC 2.4.2.28). Catalysed by purine-nucleoside/S-methyl-5'-thioadenosine phosphorylase / adenosine deaminase: A225_3409, A225_4445.
6. S-Methyl-5-thio-D-ribose 1-phosphate <=> S-Methyl-5-thio-D-ribulose 1-phosphate (R04420, EC 5.3.1.23). Catalysed by methylthioribose-1-phosphate isomerase: A225_1623.
7. S-Methyl-5-thio-D-ribulose 1-phosphate => 2,3-Diketo-5-methylthiopentyl-1-phosphate. S-Methyl-5-thio-D-ribulose 1-phosphate <=> 2,3-Diketo-5-methylthiopentyl-1-phosphate + H2O (R07392, EC 4.2.1.109). Catalysed by methylthioribulose-1-phosphate dehydratase: A225_1631.
8. 2,3-Diketo-5-methylthiopentyl-1-phosphate => 2-Hydroxy-3-keto-5-methylthiopentenyl-1-phosphate. Reaction R07393. No gene is listed for this step.
9. 2-Hydroxy-3-keto-5-methylthiopentenyl-1-phosphate => 1,2-Dihydroxy-5-(methylthio)pent-1-en-3-one. Reaction R07394. No gene is listed for this step.
* Alternative to steps 8-9: 2,3-Diketo-5-methylthiopentyl-1-phosphate => 1,2-Dihydroxy-5-(methylthio)pent-1-en-3-one. 2,3-Diketo-5-methylthiopentyl-1-phosphate + H2O <=> 1,2-Dihydroxy-5-(methylthio)pent-1-en-3-one + Orthophosphate (R07395, EC 3.1.3.77). Catalysed by enolase-phosphatase E1: A225_1641.
10. 1,2-Dihydroxy-5-(methylthio)pent-1-en-3-one => 4-Methylthio-2-oxobutanoic acid. 1,2-Dihydroxy-5-(methylthio)pent-1-en-3-one + Oxygen <=> 4-Methylthio-2-oxobutanoic acid + Formate (R07364, EC 1.13.11.54). Catalysed by 1,2-dihydroxy-3-keto-5-methylthiopentene dioxygenase: A225_1640.
11. 4-Methylthio-2-oxobutanoic acid => L-Methionine. 4-Methylthio-2-oxobutanoic acid + L-Glutamate <=> L-Methionine + 2-Oxoglutarate (R07396, EC 2.6.1.57). Catalysed by aromatic-amino-acid transaminase: A225_0328.

## Methionine biosynthesis, aspartate => homoserine => methionine (module M00017, complete in this genome)
1. L-Aspartate => 4-Phospho-L-aspartate. ATP + L-Aspartate <=> ADP + 4-Phospho-L-aspartate (R00480, EC 2.7.2.4). Catalysed by aspartate kinase: A225_0297; bifunctional aspartokinase / homoserine dehydrogenase 1: A225_0788; bifunctional aspartokinase / homoserine dehydrogenase 2: A225_0101.
2. 4-Phospho-L-aspartate => L-Aspartate 4-semialdehyde. L-Aspartate 4-semialdehyde + Orthophosphate + NADP+ <=> 4-Phospho-L-aspartate + NADPH + H+ (R02291, EC 1.2.1.11). Catalysed by aspartate-semialdehyde dehydrogenase: A225_2724, A225_5411.
3. L-Aspartate 4-semialdehyde <=> L-Homoserine. L-Homoserine + NAD+ <=> L-Aspartate 4-semialdehyde + NADH + H+ (R01773, EC 1.1.1.3). Catalysed by bifunctional aspartokinase / homoserine dehydrogenase 1: A225_0788; bifunctional aspartokinase / homoserine dehydrogenase 2: A225_0101. Alternatively: L-Homoserine + NADP+ <=> L-Aspartate 4-semialdehyde + NADPH + H+ (R01775, EC 1.1.1.3). Catalysed by bifunctional aspartokinase / homoserine dehydrogenase 1: A225_0788; bifunctional aspartokinase / homoserine dehydrogenase 2: A225_0101.
4. L-Homoserine <=> O-Succinyl-L-homoserine. Succinyl-CoA + L-Homoserine <=> CoA + O-Succinyl-L-homoserine (R01777, EC 2.3.1.46). Catalysed by homoserine O-succinyltransferase/O-acetyltransferase: A225_0271.
5. O-Succinyl-L-homoserine => L-Cystathionine. O-Succinyl-L-homoserine + L-Cysteine <=> L-Cystathionine + Succinate (R03260, EC 2.5.1.48). Catalysed by cystathionine gamma-synthase: A225_0100.
6. From the product of step 3: L-Homoserine => O-Phospho-L-homoserine. ATP + L-Homoserine <=> ADP + O-Phospho-L-homoserine (R01771, EC 2.7.1.39). Catalysed by homoserine kinase: A225_0789.
7. O-Phospho-L-homoserine => L-Cystathionine. Reaction R13363. No gene is listed for this step.
8. L-Cystathionine => L-Homocysteine. L-Cystathionine + H2O <=> L-Homocysteine + Ammonia + Pyruvate (R01286, EC 4.4.1.13). Catalysed by cysteine-S-conjugate beta-lyase: A225_5024; cysteine-S-conjugate beta-lyase: A225_3259.
9. L-Homocysteine => L-Methionine. 5-Methyltetrahydrofolate + L-Homocysteine <=> Tetrahydrofolate + L-Methionine (R00946, EC 2.1.1.13). Catalysed by 5-methyltetrahydrofolate--homocysteine methyltransferase: A225_0277. Alternatively: 5-Methyltetrahydropteroyltri-L-glutamate + L-Homocysteine <=> Tetrahydropteroyltri-L-glutamate + L-Methionine (R04405, EC 2.1.1.14). Catalysed by 5-methyltetrahydropteroyltriglutamate--homocysteine methyltransferase: A225_0199, A225_3144.

## Methionine degradation (module M00035, complete in this genome)
1. L-Methionine => S-Adenosyl-L-methionine. Reaction R00177 (A225_4969), as in step 1 of module M00034.
2. S-Adenosyl-L-methionine => S-Adenosyl-L-homocysteine. S-Adenosyl-L-methionine + DNA cytosine <=> S-Adenosyl-L-homocysteine + 5-Methylcytosine in DNA (R04858, EC 2.1.1.37). Catalysed by DNA (cytosine-5)-methyltransferase 1: A225_1902, A225_2382, A225_3738.
3. S-Adenosyl-L-homocysteine => L-Homocysteine. S-Adenosyl-L-homocysteine + H2O <=> Adenosine + L-Homocysteine (R00192, EC 3.13.2.1). Catalysed by adenosylhomocysteinase: A225_3823.
4. L-Serine + L-Homocysteine => L-Cystathionine. L-Serine + L-Homocysteine <=> L-Cystathionine + H2O (R01290, EC 4.2.1.22). Catalysed by cystathionine beta-synthase: A225_5008.

## Cysteine biosynthesis, serine => cysteine (module M00021, complete in this genome)
1. L-Serine <=> O-Acetyl-L-serine. L-Serine + Acetyl-CoA <=> O-Acetyl-L-serine + CoA (R00586, EC 2.3.1.30). Catalysed by serine O-acetyltransferase: A225_2607, A225_5631.
2. O-Acetyl-L-serine + Hydrogen sulfide => L-Cysteine. O-Acetyl-L-serine + Hydrogen sulfide <=> L-Cysteine + Acetate (R00897, EC 2.5.1.47). Catalysed by cysteine synthase: A225_4276, A225_1290.

## Cysteine biosynthesis, methionine => cysteine (module M00609, partly present)
1. L-Methionine => S-Adenosyl-L-methionine. Reaction R00177 (A225_4969), as in step 1 of module M00034.
2. S-Adenosyl-L-methionine => S-Adenosyl-L-homocysteine. Reaction R10404. No gene is listed for this step.
3. S-Adenosyl-L-homocysteine => S-Ribosyl-L-homocysteine. S-Adenosyl-L-homocysteine + H2O <=> S-Ribosyl-L-homocysteine + Adenine (R00194, EC 3.2.2.9). Catalysed by adenosylhomocysteine nucleosidase: A225_0988.
4. S-Ribosyl-L-homocysteine => L-Homocysteine. S-Ribosyl-L-homocysteine <=> (S)-4,5-Dihydroxypentane-2,3-dione + L-Homocysteine (R01291, EC 4.4.1.21). Catalysed by S-ribosylhomocysteine lyase: A225_4544.
5. L-Homocysteine => L-Cystathionine. Reaction R10305. No gene is listed for this step.
6. L-Cystathionine <=> L-Cysteine. L-Cystathionine + H2O <=> L-Cysteine + Ammonia + 2-Oxobutanoate (R01001, EC 4.4.1.1). Catalysed by cystathionine gamma-lyase: A225_5009.

## Further reactions
* 1,2-Dihydroxy-5-(methylthio)pent-1-en-3-one => 3-(Methylthio)propanoate. 1,2-Dihydroxy-5-(methylthio)pent-1-en-3-one + Oxygen <=> 3-(Methylthio)propanoate + Formate + CO (R07363, EC 1.13.11.53). Catalysed by 1,2-dihydroxy-3-keto-5-methylthiopentene dioxygenase: A225_1640.
* L-Homocysteine => L-Methionine. S-Methyl-L-methionine + L-Homocysteine <=> 2 L-Methionine (R11063, EC 2.1.1.10). Catalysed by homocysteine S-methyltransferase: A225_1177.
* L-Homoserine => O-Acetyl-L-homoserine. Acetyl-CoA + L-Homoserine <=> CoA + O-Acetyl-L-homoserine (R01776, EC 2.3.1.31). Catalysed by homoserine O-succinyltransferase/O-acetyltransferase: A225_0271.
* O-Acetyl-L-homoserine => L-Homocysteine. O-Acetyl-L-homoserine + Thiosulfate + Thioredoxin + H+ <=> L-Homocysteine + Sulfite + Thioredoxin disulfide + Acetate (R02026). Catalysed by cystathionine gamma-synthase: A225_0100.
* O-Acetyl-L-homoserine => L-Cystathionine. O-Acetyl-L-homoserine + L-Cysteine <=> L-Cystathionine + Acetate (R03217, EC 2.5.1.48). Catalysed by cystathionine gamma-synthase: A225_0100.
* O-Succinyl-L-homoserine => 2-Oxobutanoate. O-Succinyl-L-homoserine + H2O <=> 2-Oxobutanoate + Succinate + Ammonia (R00999, EC 2.5.1.48). Catalysed by cystathionine gamma-synthase: A225_0100.
* 2-Oxobutanoate <=> (S)-2-Aminobutanoate. (S)-2-Aminobutanoate + 2-Oxoglutarate <=> 2-Oxobutanoate + L-Glutamate (R10991, EC 2.6.1.42). Catalysed by branched-chain amino acid aminotransferase: A225_0135, A225_2148.
* (S)-2-Aminobutanoate => gamma-L-Glutamyl-L-2-aminobutyrate. ATP + L-Glutamate + (S)-2-Aminobutanoate <=> ADP + Orthophosphate + gamma-L-Glutamyl-L-2-aminobutyrate (R10993, EC 6.3.2.2). Catalysed by glutamate---cysteine ligase: A225_4545.
* O-Succinyl-L-homoserine => L-Homocysteine. O-Succinyl-L-homoserine + Hydrogen sulfide <=> L-Homocysteine + Succinate (R01288, EC 2.5.1.48). Catalysed by cystathionine gamma-synthase: A225_0100.
* L-Cysteine <=> Pyruvate. L-Cysteine + H2O <=> Hydrogen sulfide + Pyruvate + Ammonia (R00782, EC 4.4.1.1, 4.4.1.13, 4.4.1.28). Catalysed by cystathionine gamma-lyase: A225_5009; cysteine-S-conjugate beta-lyase: A225_5024; cysteine-S-conjugate beta-lyase: A225_3259; L-cysteine desulfidase: A225_1290.
* 3-Sulfino-L-alanine => 3-Sulfinylpyruvate. 3-Sulfino-L-alanine + 2-Oxoglutarate <=> 3-Sulfinylpyruvate + L-Glutamate (R02619, EC 2.6.1.1). Catalysed by aspartate aminotransferase: A225_2118, A225_2596; aspartate aminotransferase: A225_2059.
* Mercaptopyruvate => 3-Mercaptolactate. 3-Mercaptolactate + NAD+ <=> Mercaptopyruvate + NADH + H+ (R03104, EC 1.1.1.27). Catalysed by L-lactate dehydrogenase: A225_3114.
* Mercaptopyruvate => Pyruvate. Mercaptopyruvate + Thioredoxin <=> Hydrogen sulfide + Pyruvate + Thioredoxin disulfide (R03105, EC 2.8.1.2). Catalysed by thiosulfate/3-mercaptopyruvate sulfurtransferase: A225_4378.
* L-Cysteine <=> Mercaptopyruvate. L-Cysteine + 2-Oxoglutarate <=> Mercaptopyruvate + Glutamate (R00896, EC 2.6.1.1). Catalysed by aspartate aminotransferase: A225_2118, A225_2596; aspartate aminotransferase: A225_2059.
* L-Cysteate <=> 3-Sulfopyruvate. L-Cysteate + 2-Oxoglutarate <=> 3-Sulfopyruvate + L-Glutamate (R02433, EC 2.6.1.1). Catalysed by aspartate aminotransferase: A225_2118, A225_2596; aspartate aminotransferase: A225_2059.
* L-Cysteate => HSO3- + Pyruvate. L-Cysteate + H2O <=> Pyruvate + HSO3- + Ammonia (R07634, EC 4.4.1.25). Catalysed by L-cysteate sulfo-lyase: A225_2619.
* L-Cysteine <=> D-Cysteine (R00903, EC 5.1.1.10). Catalysed by amino-acid racemase: A225_4810.
* D-Cysteine => Pyruvate. D-Cysteine + H2O <=> Hydrogen sulfide + Ammonia + Pyruvate (R01874, EC 4.4.1.15). Catalysed by D-cysteine desulfhydrase: A225_3724.
* L-Cystine => Thiocysteine. L-Cystine + H2O <=> Pyruvate + Ammonia + Thiocysteine (R02408, EC 4.4.1.1, 4.4.1.13). Catalysed by cystathionine gamma-lyase: A225_5009; cysteine-S-conjugate beta-lyase: A225_5024; cysteine-S-conjugate beta-lyase: A225_3259.
* L-Serine => Dehydroalanine. L-Serine <=> Dehydroalanine + H2O (R00590, EC 4.3.1.17). Catalysed by L-serine dehydratase: A225_2980, A225_3618, A225_4707.
* O-Phospho-L-serine <=> 3-Phosphonooxypyruvate. O-Phospho-L-serine + 2-Oxoglutarate <=> 3-Phosphonooxypyruvate + L-Glutamate (R04173, EC 2.6.1.52). Catalysed by phosphoserine aminotransferase: A225_2037.
* 3-Phosphonooxypyruvate <=> 3-Phospho-D-glycerate. 3-Phospho-D-glycerate + NAD+ <=> 3-Phosphonooxypyruvate + NADH + H+ (R01513, EC 1.1.1.95). Catalysed by D-3-phosphoglycerate dehydrogenase / 2-oxoglutarate reductase: A225_1633, A225_3058, A225_4943, A225_5496.
* O-Phospho-L-serine => L-Cysteine. O-Phospho-L-serine + Hydrogen sulfide <=> L-Cysteine + Orthophosphate (R07274, EC 2.5.1.47). Catalysed by cysteine synthase: A225_4276, A225_1290.
* O-Acetyl-L-serine => S-Sulfo-L-cysteine. O-Acetyl-L-serine + Thiosulfate <=> S-Sulfo-L-cysteine + Acetate (R03132, EC 2.5.1.144). Catalysed by S-sulfo-L-cysteine synthase (O-acetyl-L-serine-dependent): A225_2608, A225_4286.
* L-Methionine S-oxide => L-Methionine. L-Methionine + Thioredoxin disulfide + H2O <=> L-Methionine S-oxide + Thioredoxin (R02025, EC 1.8.4.14). Catalysed by L-methionine (R)-S-oxide reductase: A225_3638.
* (2R)-3-Sulfolactate <=> 3-Sulfopyruvate. (2R)-3-Sulfolactate + NAD+ <=> 3-Sulfopyruvate + NADH + H+ (R07136, EC 1.1.1.37). Catalysed by malate dehydrogenase: A225_5255.
* D-Cysteate + H2O <=> Pyruvate + HSO3- + Ammonia (R13759). Catalysed by L-cysteate sulfo-lyase: A225_2619.

## Compounds on the reference map, across all species
S-Adenosyl-L-methionine; S-Adenosyl-L-homocysteine; Pyruvate; L-Alanine; L-Aspartate; Glutathione; Sulfate; L-Serine; L-Methionine; Sulfite; L-Cysteine; 2-Oxobutanoate; L-Homocysteine; 5'-Methylthioadenosine; 3-Phospho-D-glycerate; L-Homoserine; Hydrogen sulfide; Methanethiol; L-Aspartate 4-semialdehyde; L-Cystine; L-Cysteate; 3-Sulfino-L-alanine; D-Cysteine; Mercaptopyruvate; O-Acetyl-L-serine; O-Phospho-L-serine; O-Acetyl-L-homoserine; O-Phospho-L-homoserine; O-Succinyl-L-homoserine; S-Adenosylmethioninamine; 4-Methylthio-2-oxobutanoic acid; 1-Aminocyclopropane-1-carboxylate; L-Homocystine; Thiocysteine; Dehydroalanine; L-Cystathionine; (S)-2-Aminobutanoate; L-Methionine S-oxide; 4-Phospho-L-aspartate; 5-Methylthio-D-ribose; N-Formylmethionine; 3-Phosphonooxypyruvate; S-Inosyl-L-homocysteine; S-Ribosyl-L-homocysteine; S-Methyl-5-thio-D-ribose 1-phosphate; S-Methyl-5-thio-D-ribulose 1-phosphate; Nicotianamine; Aminoacyl-L-methionine; S-Glutathionyl-L-cysteine; 3-Sulfinylpyruvate; 3-Sulfopyruvate; 3-Mercaptolactate; S-Sulfo-L-cysteine; Ethylene; 3-(Methylthio)propanoate; Sulfur dioxide; 1-Deoxy-D-xylulose 5-phosphate; HSO3-; (S)-3-Sulfolactate; (2R)-3-Sulfolactate; 1,2-Dihydroxy-5-(methylthio)pent-1-en-3-one; 2,3-Diketo-5-methylthiopentyl-1-phosphate; 2-Hydroxy-3-keto-5-methylthiopentenyl-1-phosphate; N-Acyl-L-homoserine lactone; 5'-S-Methyl-5'-thioinosine; gamma-L-Glutamyl-L-2-aminobutyrate; Ophthalmate; S-Methyl-1-thio-D-xylulose 5-phosphate

## Modules complete in this genome
* Cysteine biosynthesis, serine => cysteine (M00021)
* Methionine degradation (M00035)
* Methionine salvage pathway (M00034)
* Cysteine biosynthesis, homocysteine + serine => cysteine (M00338)
* Methionine biosynthesis, aspartate => homoserine => methionine (M00017)

## Related pathways
* Glycolysis / Gluconeogenesis; Alanine, aspartate and glutamate metabolism; Glycine, serine and threonine metabolism; Valine, leucine and isoleucine biosynthesis; Taurine and hypotaurine metabolism; Glutathione metabolism; Pyruvate metabolism; Propanoate metabolism; Pantothenate and CoA biosynthesis; Terpenoid backbone biosynthesis; Sulfur metabolism
